Organism: Homo sapiens

Predicted complexes listed under this subunit:
- [this subunit], TAF5L, SGF29, TAF6L [hu.MAP2]
- [this subunit], SUPT20H, SGF29, TAF6L [hu.MAP2]

Subunit: SUPT3H